Propanoate metabolism - Trichoderma atroviride
KEGG pathway tatv00640
Organism: Trichoderma atroviride (Eukaryotes > Fungi > Ascomycetes > Sordariomycetes)
Projected from a reference pathway through KEGG orthologs, so not all of it need apply to this organism.
Class: Metabolism > Carbohydrate metabolism

Malonate semialdehyde pathway, propanoyl-CoA => acetyl-CoA (module M00013, partly present):
1) Propanoyl-CoA <=> Propenoyl-CoA. Reaction R04432 or R12356. No gene is listed for this step.
2) Propenoyl-CoA <=> 3-Hydroxypropionyl-CoA. 3-Hydroxypropionyl-CoA <=> Propenoyl-CoA + H2O (R03045, EC 4.2.1.17). Catalysed by enoyl-CoA hydratase: TrAtP1_013019 (25781403), TrAtP1_004563 (25782126).
3) 3-Hydroxypropionyl-CoA => 3-Hydroxypropanoate. 3-Hydroxypropanoate + CoA <=> 3-Hydroxypropionyl-CoA + H2O (R03158, EC 3.1.2.4). Catalysed by 3-hydroxyisobutyryl-CoA hydrolase: TrAtP1_011338 (25779039).
4) 3-Hydroxypropanoate <=> 3-Oxopropanoate. 3-Hydroxypropanoate + NAD+ <=> 3-Oxopropanoate + NADH + H+ (R01608, EC 1.1.1.59). Catalysed by 3-hydroxyisobutyrate/3-hydroxypropionate dehydrogenase: TrAtP1_007359 (25780682), TrAtP1_011956 (90961023).
5) 3-Oxopropanoate => Acetyl-CoA. 3-Oxopropanoate + CoA + NAD+ <=> Acetyl-CoA + CO2 + NADH + H+ (R00705, EC 1.2.1.18, 1.2.1.27). Catalysed by malonate-semialdehyde dehydrogenase (acetylating) / methylmalonate-semialdehyde dehydrogenase: TrAtP1_000767 (25775702). Alternatively: 3-Oxopropanoate + CoA + NADP+ <=> Acetyl-CoA + CO2 + NADPH + H+ (R00706, EC 1.2.1.18). Catalysed by malonate-semialdehyde dehydrogenase (acetylating) / methylmalonate-semialdehyde dehydrogenase: TrAtP1_000767.

Further reactions:
* Oxaloacetate + Propanoyl-CoA <=> 2-Methylcitrate. 2-Methylcitrate + CoA <=> Propanoyl-CoA + Oxaloacetate + H2O (R00931, EC 2.3.3.5). Catalysed by 2-methylcitrate synthase: TrAtP1_012071 (25781183).
* 2-Methylcitrate => (Z)-But-2-ene-1,2,3-tricarboxylate. 2-Methylcitrate <=> (Z)-But-2-ene-1,2,3-tricarboxylate + H2O (R04424, EC 4.2.1.79). Catalysed by 2-methylcitrate dehydratase: TrAtP1_001959 (25778068).
* (2S,3R)-3-Hydroxybutane-1,2,3-tricarboxylate <=> Succinate. (2S,3R)-3-Hydroxybutane-1,2,3-tricarboxylate <=> Pyruvate + Succinate (R00409, EC 4.1.3.30). Catalysed by isocitrate/methylisocitrate lyase: TrAtP1_004761 (25775918), TrAtP1_012070 (25776251).
* Propanoyl-CoA <=> Propionyladenylate. Propionyladenylate + CoA <=> AMP + Propanoyl-CoA (R00926, EC 6.2.1.1, 6.2.1.17). Catalysed by acetyl-CoA synthetase: TrAtP1_000352 (25775740); propionyl-CoA synthetase: TrAtP1_003174 (25785473).
* Propionyladenylate <=> Propanoate. ATP + Propanoate <=> Diphosphate + Propionyladenylate (R01354, EC 6.2.1.1, 6.2.1.17). Catalysed by acetyl-CoA synthetase: TrAtP1_000352; propionyl-CoA synthetase: TrAtP1_003174.
* Thiamin diphosphate + 2-Oxobutanoate => 2-(alpha-Hydroxypropyl)thiamine diphosphate. 2-Oxobutanoate + Thiamin diphosphate <=> 2-(alpha-Hydroxypropyl)thiamine diphosphate + CO2 (R10996, EC 1.2.4.4). Catalysed by 2-oxoisovalerate dehydrogenase E1 component subunit alpha: TrAtP1_003843 (25778986); 2-oxoisovalerate dehydrogenase E1 component subunit beta: TrAtP1_008818 (25785439).
* 2-(alpha-Hydroxypropyl)thiamine diphosphate + Enzyme N6-(lipoyl)lysine <=> Enzyme N6-(S-propyldihydrolipoyl)lysine + Thiamin diphosphate (R10997, EC 1.2.4.4). Catalysed by 2-oxoisovalerate dehydrogenase E1 component subunit alpha: TrAtP1_003843; 2-oxoisovalerate dehydrogenase E1 component subunit beta: TrAtP1_008818.
* Enzyme N6-(S-propyldihydrolipoyl)lysine => Enzyme N6-(dihydrolipoyl)lysine + Propanoyl-CoA. Propanoyl-CoA + Enzyme N6-(dihydrolipoyl)lysine <=> CoA + Enzyme N6-(S-propyldihydrolipoyl)lysine (R10998, EC 2.3.1.168). Catalysed by 2-oxoisovalerate dehydrogenase E2 component (dihydrolipoyl transacylase): TrAtP1_007857 (25777607).
* Enzyme N6-(dihydrolipoyl)lysine => Enzyme N6-(lipoyl)lysine. Enzyme N6-(dihydrolipoyl)lysine + NAD+ <=> Enzyme N6-(lipoyl)lysine + NADH + H+ (R07618, EC 1.8.1.4). Catalysed by dihydrolipoyl dehydrogenase: TrAtP1_008063 (25781609).
* Propanoate <=> Propanoyl phosphate. ATP + Propanoate <=> ADP + Propanoyl phosphate (R01353, EC 2.7.2.1). Catalysed by acetate kinase: TrAtP1_003923 (25782003).
* beta-Alanine <=> 3-Oxopropanoate. beta-Alanine + 2-Oxoglutarate <=> 3-Oxopropanoate + L-Glutamate (R00908, EC 2.6.1.19). Catalysed by 4-aminobutyrate aminotransferase / (S)-3-amino-2-methylpropionate transaminase: TrAtP1_012727 (25775605), TrAtP1_011608 (25785814).
* Acetyl-CoA => Malonyl-CoA. ATP + Acetyl-CoA + HCO3- <=> ADP + Orthophosphate + Malonyl-CoA (R00742, EC 6.4.1.2). Catalysed by acetyl-CoA carboxylase / biotin carboxylase 1: TrAtP1_005134 (25775903).
* (S)-Methylmalonate semialdehyde => Propanoyl-CoA. (S)-Methylmalonate semialdehyde + CoA + NAD+ <=> Propanoyl-CoA + CO2 + NADH + H+ (R00935, EC 1.2.1.27). Catalysed by malonate-semialdehyde dehydrogenase (acetylating) / methylmalonate-semialdehyde dehydrogenase: TrAtP1_000767.
* Succinate <=> Succinyl-CoA. GTP + Succinate + CoA <=> GDP + Orthophosphate + Succinyl-CoA (R00432, EC 6.2.1.4). Catalysed by succinyl-CoA synthetase beta subunit: TrAtP1_009046 (25780331), TrAtP1_003767 (25781586).
